Organism: Pacificispira spongiicola. Proteins placed by automatic annotation (unreviewed entries).

Sub-pathway: menaquinol from 1,4-dihydroxy-2-naphthoate
Step 2 of 2: demethylmenaquinone methyltransferase (EC 2.1.1.163); 2-methoxy-6-polyprenyl-1,4-benzoquinol methylase (EC 2.1.1.201). Genes: ubiE (HH303_10360, A0A7Y0E0A7)
  a 2-demethylmenaquinol + S-adenosyl-L-methionine = a menaquinol + S-adenosyl-L-homocysteine + H(+) [RHEA:42640]
  a 2-methoxy-6-(all-trans-polyprenyl)benzene-1,4-diol + S-adenosyl-L-methionine = a 5-methoxy-2-methyl-3-(all-trans-polyprenyl)benzene-1,4-diol + S-adenosyl-L-homocysteine + H(+) [RHEA:28286]

Not placed at a step:
Other members. Genes: menC (HH303_09615, A0A7Y0HEI5)

Pathway: menaquinone biosynthesis (quinol/quinone metabolism) in Pacificispira spongiicola.
